L-lysine biosynthesis via DAP pathway in Corynebacterium variabile

Class: Amino-acid biosynthesis. Proteins placed by automatic annotation (unreviewed entries).

Sub-pathway: (S)-tetrahydrodipicolinate from L-aspartate
Step 1 of 4: aspartate kinase (EC 2.7.2.4). Genes: CVAR292_00446 (A0A0X2NK39)
  L-aspartate + ATP = 4-phospho-L-aspartate + ADP [RHEA:23776]
Step 2 of 4: aspartate-semialdehyde dehydrogenase (EC 1.2.1.11). Genes: asd (CVAR292_00447, A0A120N4V4)
  L-aspartate 4-semialdehyde + phosphate + NADP(+) = 4-phospho-L-aspartate + NADPH + H(+) [RHEA:24284]
Step 3 of 4: 4-hydroxy-tetrahydrodipicolinate synthase (EC 4.3.3.7). Genes: dapA (CVAR292_00760, A0A0X2NL19)
  L-aspartate 4-semialdehyde + pyruvate = (2S,4S)-4-hydroxy-2,3,4,5-tetrahydrodipicolinate + H2O + H(+) [RHEA:34171]
Step 4 of 4: 4-hydroxy-tetrahydrodipicolinate reductase (EC 1.17.1.8). Genes: dapB (CVAR292_00758, A0A0X2NKY5)
  (S)-2,3,4,5-tetrahydrodipicolinate + NADP(+) + H2O = (2S,4S)-4-hydroxy-2,3,4,5-tetrahydrodipicolinate + NADPH + H(+) [RHEA:35331]
  (S)-2,3,4,5-tetrahydrodipicolinate + NAD(+) + H2O = (2S,4S)-4-hydroxy-2,3,4,5-tetrahydrodipicolinate + NADH + H(+) [RHEA:35323]

Sub-pathway: LL-2,6-diaminopimelate from (S)-tetrahydrodipicolinate (succinylase route)
Step 1 of 3: 2,3,4,5-tetrahydropyridine-2,6-dicarboxylate N-succinyltransferase (EC 2.3.1.117). Genes: dapD (CVAR292_01351, A0A0X2NKM5)
  (S)-2,3,4,5-tetrahydrodipicolinate + succinyl-CoA + H2O = (S)-2-succinylamino-6-oxoheptanedioate + CoA [RHEA:17325]

Sub-pathway: DL-2,6-diaminopimelate from LL-2,6-diaminopimelate
Step 1 of 1: diaminopimelate epimerase (EC 5.1.1.7). Genes: dapF (CVAR292_00783, A0A0X2NJ39)
  (2S,6S)-2,6-diaminopimelate = meso-2,6-diaminopimelate [RHEA:15393]

Sub-pathway: L-lysine from DL-2,6-diaminopimelate
Step 1 of 1: diaminopimelate decarboxylase (EC 4.1.1.20). Genes: lysA (CVAR292_01383, A0A0X2NKM2)
  meso-2,6-diaminopimelate + H(+) = L-lysine + CO2 [RHEA:15101]
